Butanoate metabolism in Pseudobutyrivibrio xylanivorans DSM 14809

Class: Lipid metabolism. Proteins placed by automatic annotation (unreviewed entries).

Member. Genes: SAMN02745725_00348 (A0A1M6ASY3)
  butanoate + acetyl-CoA = butanoyl-CoA + acetate [RHEA:30071]
